Organism: Solanum tuberosum
Source: MapMan bin assignment (PLAZA 5.0)

Genes assigned to this bin (1):
- LOC102591115 (origin of replication complex subunit 2)

MapMan bin: Cell cycle organisation > DNA replication > preinitiation > origin recognition complex > component ORC2
Identifier: 13.2.1.1.2
Parent bin: Cell cycle organisation > DNA replication > preinitiation > origin recognition complex
